MapMan bin: DNA damage response > nucleotide excision repair (NER) > transcription-coupled nucleotide excision repair (TC-NER) > DNA repair factor (UVSSA)
Species: Durio zibethinus
Database: MapMan bin assignment (PLAZA 5.0)
Identifier: 14.6.2.4
Parent bin: DNA damage response > nucleotide excision repair (NER) > transcription-coupled nucleotide excision repair (TC-NER)

Genes assigned to this bin (1):
- Duzib138G1266
